One subsystem of EMBL GEMs Pantoea ananatis LMG 20103, a genome-scale metabolic model of Pantoea ananatis LMG 20103: 35 reactions and 52 genes.
The model file names no subsystems; reactions are grouped by the subsystem or pathway that their identifiers have in BiGG, VMH, KEGG or MetaCyc, so a group may be only a fragment of its pathway.

- ADP [cytosol] + Phosphate [cytosol] + 4 H+ [periplasm] → ATP [cytosol] + 3 H+ [cytosol] + H2O [cytosol]. ATP synthase (four protons for one ATP) (periplasm) (EC 3.6.3.14), encoded by (WP_003849523.1 and WP_006121199.1 and WP_006121201.1 and WP_013023932.1 and WP_013023933.1 and WP_013023934.1 and WP_013023936.1 and WP_014332967.1) or (WP_003849523.1 and WP_006121199.1 and WP_006121201.1 and WP_013023932.1 and WP_013023933.1 and WP_013023934.1 and WP_013023936.1 and WP_014332967.1 and WP_014332968.1).
- 2 H+ [cytosol] + 0.5 O2 [cytosol] + Ubiquinol-8 [cytosol] → H2O [cytosol] + Ubiquinone-8 [cytosol] + 2 H+ [extracellular space]. Cytochrome oxidase bd (ubiquinol-8: 2 protons), encoded by WP_013025068.1 and WP_013025069.1.
- 2 H+ [cytosol] + 0.5 O2 [cytosol] + Ubiquinol-8 [cytosol] → H2O [cytosol] + Ubiquinone-8 [cytosol] + 2 H+ [periplasm]. Cytochrome oxidase bd (ubiquinol-8: 2 protons) (periplasm), encoded by (WP_013025068.1 and WP_013025069.1) or (WP_013027117.1 and WP_014605101.1).
- 2.5 H+ [cytosol] + 0.5 O2 [cytosol] + Ubiquinol-8 [cytosol] → H2O [cytosol] + Ubiquinone-8 [cytosol] + 2.5 H+ [extracellular space]. Cytochrome oxidase bo3 (ubiquinol-8: 2.5 protons), encoded by WP_013024878.1 and WP_013024879.1 and WP_013024880.1 and WP_013024881.1.
- 4 H+ [cytosol] + 0.5 O2 [cytosol] + Ubiquinol-8 [cytosol] → H2O [cytosol] + Ubiquinone-8 [cytosol] + 4 H+ [periplasm]. Cytochrome oxidase bo3 (ubiquinol-8: 4 protons) (periplasm), encoded by WP_013024878.1 and WP_013024879.1 and WP_013024880.1 and WP_013024881.1.
- Glycerol 3-phosphate + Ubiquinone-8 → Dihydroxyacetone phosphate + Ubiquinol-8 in the cytosol. Glycerol-3-phosphate dehydrogenase (ubiquinone-8), encoded by WP_013027534.1.
- Ubiquinone-8 [cytosol] + D-Glucose [extracellular space] + H2O [extracellular space] → Ubiquinol-8 [cytosol] + D-Gluconate [extracellular space] + H+ [extracellular space]. Glucose dehydrogenase (ubiquinone-8 as acceptor), encoded by WP_013024212.1.
- Ubiquinone-8 [cytosol] + D-Glucose [periplasm] + H2O [periplasm] → Ubiquinol-8 [cytosol] + D-Gluconate [periplasm] + H+ [periplasm]. Glucose dehydrogenase (ubiquinone-8 as acceptor) (periplasm), encoded by WP_013024212.1 or WP_013025191.1 or WP_013025746.1.
- D-Lactate + Ubiquinone-8 → Pyruvate + Ubiquinol-8 in the cytosol. D-lactate dehydrogenase, encoded by WP_019106157.1.
- L-Lactate + Ubiquinone-8 → Pyruvate + Ubiquinol-8 in the cytosol. L-Lactate dehydrogenase (ubiquinone) (EC 1.1.2.3), encoded by WP_013024816.1.
- 4 H+ [cytosol] + NADH [cytosol] + Ubiquinone-8 [cytosol] → NAD+ [cytosol] + Ubiquinol-8 [cytosol] + 3 H+ [extracellular space]. NADH dehydrogenase (ubiquinone-8 & 3 protons) (EC 1.6.5.3), encoded by WP_006120026.1 and WP_013026503.1 and WP_013026504.1 and WP_013026505.1 and WP_013026506.1 and WP_013026508.1 and WP_013026509.1 and WP_013026510.1 and WP_013026511.1 and WP_013026512.1 and WP_013026513.1 and WP_014605380.1 and WP_078828821.1.
- 4 H+ [cytosol] + NADH [cytosol] + Ubiquinone-8 [cytosol] → NAD+ [cytosol] + Ubiquinol-8 [cytosol] + 3 H+ [periplasm]. NADH dehydrogenase (ubiquinone-8 & 3 protons) (periplasm) (EC 1.6.5.3), encoded by WP_006120026.1 and WP_013026503.1 and WP_013026504.1 and WP_013026505.1 and WP_013026506.1 and WP_013026508.1 and WP_013026509.1 and WP_013026510.1 and WP_013026511.1 and WP_013026512.1 and WP_013026513.1 and WP_014605380.1 and WP_078828821.1.
- H+ + NADH + Ubiquinone-8 → NAD+ + Ubiquinol-8 in the cytosol. NADH dehydrogenase (ubiquinone-8 ), encoded by WP_013025382.1.
- H+ + NADPH + Ubiquinone-8 → NADP+ + Ubiquinol-8 in the cytosol. NADPH Quinone Reductase (Ubiquinone-8), encoded by WP_013027236.1 or WP_014606941.1.
- NAD+ + NADPH → NADH + NADP+ in the cytosol. NAD transhydrogenase (EC 1.6.1.3), encoded by WP_013027675.1 or (WP_013025871.1 and WP_041457656.1).
- 5 H+ + 3 NADH + Nitrite → 2 H2O + 3 NAD+ + Ammonium in the cytosol. Nitrite Reductase (NADH) (EC 1.7.1.4), no gene assigned.
- H+ + NADPH + Ubiquinone → NADP+ + Ubiquinol in the cytosol. QRr, encoded by WP_013026829.1.
- FADH2 + Ubiquinone-8 → FAD + Ubiquinol-8 in the cytosol. Succinate dehyrdogenase, encoded by WP_013025060.1 and WP_013025061.1 and WP_013025062.1 and WP_024471148.1.
- Ubiquinone-8 + Succinate → Fumarate + Ubiquinol-8 in the cytosol. Succinate dehydrogenase (irreversible), encoded by WP_013025060.1 and WP_013025061.1 and WP_013025062.1 and WP_024471148.1.
- NADH [cytosol] + NADP+ [cytosol] + 2 H+ [extracellular space] → 2 H+ [cytosol] + NAD+ [cytosol] + NADPH [cytosol]. NAD(P) transhydrogenase (EC 1.6.1.1), encoded by WP_013025871.1 and WP_041457656.1.
- NADH [cytosol] + NADP+ [cytosol] + 2 H+ [periplasm] → 2 H+ [cytosol] + NAD+ [cytosol] + NADPH [cytosol]. NAD(P) transhydrogenase (periplasm) (EC 1.6.1.1), encoded by WP_013025871.1 and WP_041457656.1.
- H+ + NADPH + Oxidized thioredoxin → NADP+ + Reduced thioredoxin in the cytosol. Thioredoxin reductase (NADPH) (EC 1.8.1.9), encoded by WP_013026407.1 or WP_013026875.1 or WP_014606200.1 or (WP_006121430.1 and WP_014606200.1) or (WP_013026875.1 and WP_014606200.1).
- 2 H+ [cytosol] + Menaquinol 8 [cytosol] + 0.5 O2 [cytosol] → H2O [cytosol] + Menaquinone 8 [cytosol] + 2 H+ [periplasm]. Cytochrome oxidase bd (menaquinol-8: 2 protons) (periplasm), encoded by WP_013025068.1 and WP_013025069.1.
- L-Lactate + Menaquinone 8 → Menaquinol 8 + Pyruvate in the cytosol. L-Lactate dehydrogenase (menaquinone) (EC 1.1.2.3), encoded by WP_013024816.1.
- H+ + Menaquinone 8 + NADH → Menaquinol 8 + NAD+ in the cytosol. NADH dehydrogenase (menaquinone-8 & 0 protons), encoded by WP_013025294.1 or WP_013025382.1.
- 4 H+ [cytosol] + Menaquinone 8 [cytosol] + NADH [cytosol] → Menaquinol 8 [cytosol] + NAD+ [cytosol] + 3 H+ [periplasm]. NADH dehydrogenase (menaquinone-8 & 3 protons) (periplasm) (EC 1.6.5.3), encoded by WP_006120026.1 and WP_013026503.1 and WP_013026504.1 and WP_013026505.1 and WP_013026506.1 and WP_013026508.1 and WP_013026509.1 and WP_013026510.1 and WP_013026511.1 and WP_013026512.1 and WP_013026513.1 and WP_014605380.1 and WP_078828821.1.
- 3 H+ [cytosol] + Menaquinone 8 [cytosol] + NADH [cytosol] → Menaquinol 8 [cytosol] + NAD+ [cytosol] + 2 H+ [extracellular space]. NADH dehydrogenase (menaquinone-8 & 2 protons) (EC 1.6.5.3), encoded by WP_006120026.1 and WP_013026503.1 and WP_013026504.1 and WP_013026505.1 and WP_013026506.1 and WP_013026508.1 and WP_013026509.1 and WP_013026510.1 and WP_013026511.1 and WP_013026512.1 and WP_013026513.1 and WP_014605380.1 and WP_078828821.1.
- H+ + Menaquinone 8 + NADPH → Menaquinol 8 + NADP+ in the cytosol. NADPH Quinone Reductase (Menaquinone-8), encoded by WP_013025294.1 or WP_013027236.1.
- 2-Demethylmenaquinol 8 [cytosol] + Dimethyl sulfoxide [periplasm] → 2-Demethylmenaquinone 8 [cytosol] + Dimethyl sulfide [periplasm] + H2O [periplasm]. Dimethyl sulfoxide reductase (Demethylmenaquinol 8) (periplasm), no gene assigned.
- 2-Demethylmenaquinone 8 [cytosol] + 4 H+ [cytosol] + NADH [cytosol] → 2-Demethylmenaquinol 8 [cytosol] + NAD+ [cytosol] + 3 H+ [periplasm]. NADH dehydrogenase (demethylmenaquinone-8 & 3 protons) (periplasm) (EC 1.6.5.3), encoded by WP_006120026.1 and WP_013026503.1 and WP_013026504.1 and WP_013026505.1 and WP_013026506.1 and WP_013026508.1 and WP_013026509.1 and WP_013026510.1 and WP_013026511.1 and WP_013026512.1 and WP_013026513.1 and WP_014605380.1 and WP_078828821.1.
- 2-Demethylmenaquinol 8 [cytosol] + Tetrathionate [periplasm] → 2-Demethylmenaquinone 8 [cytosol] + 2 H+ [periplasm] + 2 Thiosulfate [periplasm]. Tetrathionate Dehydrogenase Demethylmenaquinol 8 periplasm, no gene assigned.
- 2-Demethylmenaquinone 8 [cytosol] + 3.8 H+ [cytosol] + NADH [cytosol] → 2-Demethylmenaquinol 8 [cytosol] + NAD+ [cytosol] + 2.8 H+ [extracellular space]. NADH dehydrogenase (demethylmenaquinone-8 & 2.8 protons) (EC 1.6.5.3), encoded by WP_006120026.1 and WP_013026503.1 and WP_013026504.1 and WP_013026505.1 and WP_013026506.1 and WP_013026508.1 and WP_013026509.1 and WP_013026510.1 and WP_013026511.1 and WP_013026512.1 and WP_013026513.1 and WP_014605380.1 and WP_078828821.1.
- 2-Demethylmenaquinol 8 [cytosol] + H+ [periplasm] + Trimethylamine N-oxide [periplasm] → 2-Demethylmenaquinone 8 [cytosol] + H2O [periplasm] + Trimethylamine [periplasm]. Trimethylamine N-oxide reductase (demethylmenaquinol 8) (periplasm), no gene assigned.
- 2-Demethylmenaquinone 8 + H+ + NADH → 2-Demethylmenaquinol 8 + NAD+ in the cytosol. NADH dehydrogenase (demethylmenaquinone-8 & 0 protons), encoded by WP_013025382.1.
- 2-Demethylmenaquinone 8 + H+ + NADPH → 2-Demethylmenaquinol 8 + NADP+ in the cytosol. NADPH Quinone Reductase (2-Demethylmenaquinone-8), encoded by WP_013027236.1.

Subsystem: Oxidative Phosphorylation